EMBL GEMs Pseudomonas guineae LMG 24016: NAD Metabolism
Organism: Pseudomonas guineae LMG 24016
4 reactions and 2 genes.
The model file names no subsystems; reactions are grouped by the subsystem or pathway that their identifiers have in BiGG, VMH, KEGG or MetaCyc, so a group may be only a fragment of its pathway.

- ATP + Deamino-NAD+ + L-Glutamine + H2O -> AMP + L-Glutamate + H+ + NAD+ + Diphosphate in the cytosol. Nicotinate-mononucleotide adenylyltransferase (EC 6.3.5.1), encoded by WP_090242757.1.
- H2O + NMN -> Phosphate + N Ribosylnicotinamide C11H15N2O5 in the cytosol. Nicotinamide ribonucleotide phosphohydrolase (EC 3.1.3.5), encoded by WP_090242638.1.
- H+ + Nicotinate + Alpha-D-Ribose 1-phosphate -> Phosphate + Nicotinate D-ribonucleoside in the cytosol. Nucleotide phosphatase (EC 2.4.2.1), no gene assigned.
- ATP + Nicotinate D-ribonucleoside -> ADP + H+ + Nicotinate D-ribonucleotide in the cytosol. Nicotinate D-ribonucleotide synthase (ATP) (EC 2.7.1.173), encoded by WP_090242638.1.